Organism: Oryza sativa ssp. indica
Source: MapMan bin assignment (PLAZA 5.0)

E3 ubiquitin ligase component LTN1 (1):
OsR498G0102792600.01

Component RQC1 (1):
OsR498G0917796100.01

Component RQC2 (1):
OsR498G1221891600.01

MapMan bin: Protein biosynthesis > mRNA quality control > NGD No-Go Decay > Ribosome-associated Quality Control (RQC) complex
Identifier: 17.3.3.2
Parent bin: Protein biosynthesis > mRNA quality control > NGD No-Go Decay
Child terms with annotated genes: Protein biosynthesis > mRNA quality control > NGD No-Go Decay > Ribosome-associated Quality Control (RQC) complex > E3 ubiquitin ligase component LTN1 (1); Protein biosynthesis > mRNA quality control > NGD No-Go Decay > Ribosome-associated Quality Control (RQC) complex > component RQC1 (1); Protein biosynthesis > mRNA quality control > NGD No-Go Decay > Ribosome-associated Quality Control (RQC) complex > component RQC2 (1)
